Acetyl-CoA biosynthesis in Cyclonatronum proteinivorum

Class: Metabolic intermediate biosynthesis. Proteins placed by automatic annotation (unreviewed entries).

Sub-pathway: acetyl-CoA from acetate
Step 1 of 2: acetate kinase (EC 2.7.2.1). Genes: ackA (CYPRO_1540, A0A345UJY9)
  acetate + ATP = acetyl phosphate + ADP [RHEA:11352]
